# Pbr012678.1 targets

Organism: Pyrus bretschneideri
Source: PlantRegMap
Method: promoter scan with the factor's binding motif, no further support

Genes with the motif in their promoter (166):
Pbr042848.1, Pbr001274.1, Pbr009014.1, Pbr040231.1, Pbr025811.1, Pbr002658.1, Pbr034176.1, Pbr021027.1, Pbr023937.1, Pbr023412.1, Pbr003631.1, Pbr020339.1, Pbr005446.1, Pbr007474.1, Pbr001867.1, Pbr003701.1, Pbr012454.1, Pbr007706.1, Pbr036120.1, Pbr024746.1, Pbr038728.1, Pbr020713.1, Pbr028790.1, Pbr033313.1, Pbr012610.1,
Pbr040466.1, Pbr035809.3, Pbr007391.1, Pbr000581.1, Pbr038206.1, Pbr011777.1, Pbr040114.1, Pbr013713.1, Pbr025283.1, Pbr037886.1, Pbr002410.1, Pbr038156.1, Pbr031116.1, Pbr013394.1, Pbr031875.1, Pbr041715.1, Pbr037512.1, Pbr017389.1, Pbr007472.1, Pbr039732.1, Pbr038719.1, Pbr005452.1, Pbr028172.1, Pbr025931.1, Pbr010229.1,
Pbr022858.1, Pbr017542.1, Pbr037637.1, Pbr003703.1, Pbr041674.1, Pbr003138.1, Pbr018464.1, Pbr002668.1, Pbr034750.1, Pbr012254.1, Pbr004890.1, Pbr014473.1, Pbr036612.1, Pbr007183.1, Pbr031111.1, Pbr029702.1, Pbr042759.1, Pbr042563.1, Pbr034245.1, Pbr036415.1, Pbr023036.1, Pbr017552.1, Pbr030210.1, Pbr039731.1, Pbr009310.1,
Pbr015122.1, Pbr011366.1, Pbr021771.1, Pbr042903.1, Pbr033474.1, Pbr010685.1, Pbr037591.1, Pbr012188.1, Pbr026197.1, Pbr027900.1, Pbr042775.1, Pbr041941.1, Pbr031607.1, Pbr009495.1, Pbr013887.2, Pbr001061.1, Pbr017341.1, Pbr030456.1, Pbr016482.1, Pbr013913.1, Pbr025330.1, Pbr006989.1, Pbr022847.1, Pbr008346.1, Pbr020869.1,
Pbr009541.1, Pbr008413.1, Pbr016570.1, Pbr041519.1, Pbr039776.1, Pbr017683.1, Pbr014941.1, Pbr009442.1, Pbr015544.2, Pbr037678.1, Pbr038207.1, Pbr027901.1, Pbr002369.1, Pbr014289.1, Pbr025470.1, Pbr022198.1, Pbr035222.1, Pbr020773.1, Pbr034126.1, Pbr020089.1, Pbr016506.1, Pbr021470.1, Pbr039782.1, Pbr013296.1, Pbr032409.2,
Pbr023379.1, Pbr036464.1, Pbr039424.1, Pbr008774.1, Pbr033077.1, Pbr002365.1, Pbr006112.1, Pbr034007.1, Pbr032378.1, Pbr032693.1, Pbr029154.1, Pbr020280.1, Pbr036311.1, Pbr042274.1, Pbr001304.1, Pbr027964.1, Pbr007353.1, Pbr032238.3, Pbr022219.1, Pbr026486.1, Pbr041592.1, Pbr022866.1, Pbr023970.1, Pbr028560.1, Pbr012465.1,
Pbr011328.1, Pbr012938.1, Pbr002805.1, Pbr037422.1, Pbr032015.1, Pbr039130.1, Pbr014376.1, Pbr002172.2, Pbr007802.1, Pbr025698.1, Pbr009527.1, Pbr030862.1, Pbr004805.1, Pbr015248.1, Pbr018309.1, Pbr037145.1
